Organism: Zea mays Ki11
Source: MaizeGDB_E2P2_Ki11 E2P2 pathway table (computationally predicted pathway/genome database)

Reaction steps:
1. L-glutamate + 2-oxobutanoate <=> (S)-2-aminobutanoate + 2-oxoglutarate (EC 2.6.1.-)
   no enzyme is linked to this step in the database
2. L-glutamate + (S)-2-aminobutanoate + ATP => γ-L-glutamyl-(S)-2-aminobutanoate + ADP + phosphate + H+ (EC 6.3.2.2)
   enzyme: glutamate--cysteine ligase, encoded by Zm00030ab206350, Zm00030ab237180, Zm00030ab265960, Zm00030ab357630
3. glycine + γ-L-glutamyl-(S)-2-aminobutanoate + ATP => ophthalmate + ADP + phosphate + H+ (EC 6.3.2.3)
   enzyme: glutathione synthase, encoded by Zm00030ab115330, Zm00030ab115560, Zm00030ab115580, Zm00030ab137770, Zm00030ab289810, Zm00030ab441990, Zm00030ab442020, Zm00030ab442040, Zm00030ab442070, Zm00030ab445080

Genes (14): Zm00030ab206350, Zm00030ab237180, Zm00030ab265960, Zm00030ab357630, Zm00030ab115330, Zm00030ab115560, Zm00030ab115580, Zm00030ab137770, Zm00030ab289810, Zm00030ab441990, Zm00030ab442020, Zm00030ab442040, Zm00030ab442070, Zm00030ab445080

This is the pathway ophthalmate biosynthesis

Identifier: PWY-8043
Synonyms: ophthalmic acid biosynthesis
Pathway class: Other Biosynthesis
Linked pathways: 2-oxobutanoate -> L-cystathionine + H2O => L-cysteine + 2-oxobutanoate + ammonium
Expected taxonomic range: Eukaryota; Cyanobacteriota
Expected taxonomic range: Eukaryota; Cyanobacteriota
References: PMID 16608839, 13572330, 13522597, 4772629, 5927446, 27827456, 637852, 6721150, 26713511, 29413907, 27426274, 29352090

Summary (from the reference record of this pathway):
Ophthalmate is a tripeptide analog of glutathione in which the L-cysteine group is replaced by (S)-2-aminobutanoate. It was first discovered during the study of peptides present in calf lens, and was named based on its presence in that tissue [PMID 13471529]. The exact structure was reported in 1958 [PMID 13522597]. The similarity in the structures of ophthalmate and glutathione prompted the suggestion that the two share the same biosynthetic pathway. Indeed, incubation of L-glutamate, (S)-2-aminobutanoate, and glycine in the presence of ATP and lens extract resulted in the biosynthesis of ophthalmate. The authors noted that this process consisted of two enzymatic reactions, and that at least one of the enzymes also participated in glutathione biosynthesis [PMID 13572330]. In a different study of the bovine lens, radioactivity from labeled L-glutamate was found in ophthalmate, supporting the proposed pathway [PMID 4772629]. While both glutathione and ophthalmate are produced by the enzymes, production of the former is usually much more significant. A study with rabbit lens found that the rate of glutathione formation under normal conditions was more than 40 fold higher than that of ophthalmate [PMID 5927446]. In addition to L-glutamate, the second input of the pathway is (S)-2-aminobutanoate. This compound has been shown to be produced from 2-oxobutanoate by a number of aminotransferases, such as aspartate aminotransferase 1 [PMID 27827456]. 2-oxobutanoate is produced by many enzymes, but the main source is belived to be EC 4.4.1.1, cystathionine γ-lyase, which is involved in L-cysteine production [PMID 27827456]. Later studies have shown that production of ophthalmate is not limited to the lens. Studies with mouse have shown synthesis taking place in the liver and the kidney [PMID 637852]. Ophthalmate was also detected in liver and brain of higher animals [PMID 6721150]. More recent work has shown that ophthalmate production is not limited to mammals. It was first discovered that both ophthalmate and norophthalmate form and accumulate in the model cyanobacterium Synechocystis sp. PCC 6803 that has been stressed by glucose [PMID 26713511]. It was later announced that both compounds are produced in all plants [PMID 29413907]. Since conjugation with glutathione is one of the main pathways for the detoxification of reactive metabolites in the liver, depletion of glutathione concentration is a sign of oxidative stress. However, glutathione concentration is difficult to measure directly due to its instability. As the first enzyme of the pathway, EC 6.3.2.2, glutamate—cysteine ligase, is inhibited by glutathione, ophthalmate production is expected to be reversibly correlated to glutathione concentration and thus the serum concentration of ophthalmate has been suggested as a sensitive indicator of hepatic glutathione depletion and oxidative stress [PMID 16608839]. Later work suggested that ophthalmate concentration on its own is not a reliable marker since additional information about the L-methionine status of the system is needed in order to relate it uniquely to the intracellular glutathione concentration. However, when ophthalmate concentration is measured simultaneously with 5-oxo-L-proline concentration, a direct inference of the glutathione concentration can be made [PMID 21888969, 23632663]. An Escherichia coli ΔyggS mutant, which accumulates large amounts of 2-oxobutanoate and (S)-2-aminobutanoate, has been found to produce large amounts of ophthalmate [PMID 27426274]. Further modifications, which included overexpressing gshA and gshB, modifying GshA to avoid inhibition by GSH, and eliminating the catabolic enzyme γ-glutamyltranspeptidase, which can catabolize ophthalmate, resulted in a strain that produces 277 μmol ophthalmate per liter in 24 h [PMID 29352090].
